L-tryptophan degradation via kynurenine pathway in Sphingorhabdus pulchriflava

Class: Amino-acid degradation. Proteins placed by automatic annotation (unreviewed entries).

Sub-pathway: L-kynurenine from L-tryptophan
Step 1 of 2: tryptophan 2,3-dioxygenase (EC 1.13.11.11). Genes: kynA (DXH95_10480, A0A371BJF9)
  L-tryptophan + O2 = N-formyl-L-kynurenine [RHEA:24536]
